Organism: Daucus carota
Source: MapMan bin assignment (PLAZA 5.0)

Genes assigned to this bin (1):
- DCAR_030184

MapMan bin: Lipid metabolism > glycerolipid biosynthesis > phosphatidylserine > base-exchange pathway > base-exchange-type phosphatidylserine synthase
Identifier: 5.2.6.1.1
Parent bin: Lipid metabolism > glycerolipid biosynthesis > phosphatidylserine > base-exchange pathway
